Metabolic network rhea_NEIMB of Neisseria meningitidis serogroup B (strain ATCC BAA-335 / MC58): one group of reactions.

- ATP phosphoribosyltransferase: diphosphate + 1-(5-phospho-beta-D-ribosyl)-ATP <=> 5-phospho-alpha-D-ribose 1-diphosphate + ATP [generic compartment 1]. Genes: NMB1579
- peptidoglycan glycosyltransferase: [GlcNAc-(1->4)-Mur2Ac(oyl-L-Ala-gamma-D-Glu-L-Lys-D-Ala-D-Ala)](n)-di-trans,octa-cis-undecaprenyl diphosphate + beta-D-GlcNAc-(1->4)-Mur2Ac(oyl-L-Ala-gamma-D-Glu-L-Lys-D-Ala-D-Ala)-di-trans,octa-cis-undecaprenyl diphosphate <=> [GlcNAc-(1->4)-Mur2Ac(oyl-L-Ala-gamma-D-Glu-L-Lys-D-Ala-D-Ala)](n+1)-di-trans,octa-cis-undecaprenyl diphosphate + di-trans,octa-cis-undecaprenyl diphosphate [generic compartment 1]. Genes: NMB0357 or NMB1807
- tRNA-guanosine(34) preQ1 transglycosylase: guanosine(34) in tRNA + 7-aminomethyl-7-carbaguanine <=> 7-aminomethyl-7-carbaguanosine(34) in tRNA + guanine [generic compartment 1]. Genes: NMB0719
- S-adenosylmethionine:tRNA ribosyltransferase-isomerase: 7-aminomethyl-7-carbaguanosine(34) in tRNA + S-adenosyl-L-methionine <=> epoxyqueuosine(34) in tRNA + adenine + L-methionine [generic compartment 1]. Genes: NMB1859
- orotate phosphoribosyltransferase: orotidine 5'-phosphate + diphosphate <=> 5-phospho-alpha-D-ribose 1-diphosphate + orotate [generic compartment 1]. Genes: NMB1874
- adenine phosphoribosyltransferase: diphosphate + AMP <=> 5-phospho-alpha-D-ribose 1-diphosphate + adenine [generic compartment 1]. Genes: NMB1662
- anthranilate phosphoribosyltransferase: diphosphate + N-(5-phospho-beta-D-ribosyl)anthranilate <=> 5-phospho-alpha-D-ribose 1-diphosphate + anthranilate [generic compartment 1]. Genes: NMB0967
- N-acetyllactosaminide alpha-2,3-sialyltransferase: CMP + an N-acetyl-alpha-neuraminyl-(2->3)-beta-D-galactosyl-(1->4)-N-acetyl-beta-D-glucosaminyl derivative <=> CMP-N-acetyl-beta-neuraminate + a beta-D-galactosyl-(1->4)-N-acetyl-beta-D-glucosaminyl derivative [generic compartment 1]. Genes: NMB0922
- undecaprenyldiphospho-muramoylpentapeptide beta-N-acetylglucosaminyltransferase: UDP + di-trans,octa-cis-undecaprenyl diphospho-[N-acetyl-alpha-D-glucosaminyl-(1->4)]-N-acetyl-alpha-D-muramoyl-L-alanyl-D-glutamyl-meso-2,6-diaminopimeloyl-D-alanyl-D-alanine + H(+) <=> UDP-N-acetyl-alpha-D-glucosamine + di-trans,octa-cis-undecaprenyl diphospho-N-acetyl-alpha-D-muramoyl-L-alanyl-D-glutamyl-meso-2,6-diaminopimeloyl-D-alanyl-D-alanine [generic compartment 1]. Genes: NMB0422
- uracil phosphoribosyltransferase: diphosphate + UMP <=> 5-phospho-alpha-D-ribose 1-diphosphate + uracil [generic compartment 1]. Genes: NMB0774
- lipid-A-disaccharide synthase: UDP + a lipid A disaccharide <=> a lipid X + a UDP-2-N,3-O-bis[(3R)-3-hydroxyacyl]-alpha-D-glucosamine [generic compartment 1]. Genes: NMB0199

Group: Transferases: glycosyltransferases (EC 2.4)
